Coenzyme metabolism > coenzyme A biosynthesis > pantothenate biosynthesis > ketopantoate hydroxymethyltransferase (PanB)
Marchantia polymorpha, MapMan bin assignment (MapMan store resource 538)

Identifier: 7.4.1.1
Parent bin: Coenzyme metabolism > coenzyme A biosynthesis > pantothenate biosynthesis

Genes assigned to this bin (1):
- mapoly0035s0043
